guanine and guanosine salvage I

Organism: Escherichia coli Nissle 1917
Source: ECOL316435-WGSCyc 22.0 (computationally predicted pathway/genome database)

Identifier: PWY-6620
Pathway class: Guanine and Guanosine Salvage
Part of: superpathway of guanine and guanosine salvage
Linked pathways: GMP -> superpathway of guanosine nucleotides de novo biosynthesis II
Evidence: computational

Reaction steps:
1. guanosine + phosphate => guanine + α-D-ribose-1-phosphate (EC 2.4.2.15, 2.4.2.1; RXN0-5199)
   enzyme: Purine nucleoside phosphorylase, encoded by GNBM-3171
   enzyme: Xanthosine phosphorylase, encoded by GNBM-394
2. guanine + 5-phospho-α-D-ribose 1-diphosphate => GMP + diphosphate (EC 2.4.2.8; GUANPRIBOSYLTRAN-RXN)
   enzyme: Hypoxanthine-guanine phosphoribosyltransferase, encoded by GNBM-3733

Genes (3): GNBM-3171, GNBM-394, GNBM-3733
